Dimethylallyl diphosphate biosynthesis in Celeribacter persicus

Class: Isoprenoid biosynthesis. Proteins placed by automatic annotation (unreviewed entries).

Sub-pathway: dimethylallyl diphosphate from (2E)-4-hydroxy-3-methylbutenyl diphosphate
Step 1 of 1: 4-hydroxy-3-methylbut-2-enyl diphosphate reductase (EC 1.17.7.4). Genes: ispH (C8N42_10362, A0A2T5HT56)
  isopentenyl diphosphate + 2 oxidized [2Fe-2S]-[ferredoxin] + H2O = (2E)-4-hydroxy-3-methylbut-2-enyl diphosphate + 2 reduced [2Fe-2S]-[ferredoxin] + 2 H(+) [RHEA:24488]
  dimethylallyl diphosphate + 2 oxidized [2Fe-2S]-[ferredoxin] + H2O = (2E)-4-hydroxy-3-methylbut-2-enyl diphosphate + 2 reduced [2Fe-2S]-[ferredoxin] + 2 H(+) [RHEA:24825]
